Organism: [Clostridium] scindens ATCC 35704. Proteins placed by automatic annotation (unreviewed entries).

Sub-pathway: (4-hydroxyphenyl)pyruvate from prephenate (NAD(+) route)
Step 1 of 1: prephenate dehydrogenase (EC 1.3.1.12). Genes: tyrA (HDCHBGLK_00077, B0NJF2)
  prephenate + NAD(+) = 3-(4-hydroxyphenyl)pyruvate + CO2 + NADH [RHEA:13869]

Pathway: L-tyrosine biosynthesis (amino-acid biosynthesis) in [Clostridium] scindens ATCC 35704.
